Organism: Populus trichocarpa
Source: MapMan bin assignment (PLAZA 5.0)

Genes assigned to this bin (1):
- LOC7454452 (E3 SUMO-protein ligase MMS21)

MapMan bin: Protein homeostasis > ubiquitin-proteasome system > ubiquitin-fold protein conjugation > SUMO conjugation (sumoylation) > SUMO E3 ligase activities > E3 ligase (HPY2/NSE2)
Identifier: 19.2.2.2.4.2
Parent bin: Protein homeostasis > ubiquitin-proteasome system > ubiquitin-fold protein conjugation > SUMO conjugation (sumoylation) > SUMO E3 ligase activities
